Arginine and proline metabolism - Minicystis rosea
KEGG pathway mrm00330
Organism: Minicystis rosea (Prokaryotes > Bacteria > Myxococcota > Minicystis)
Projected from a reference pathway through KEGG orthologs, so not all of it need apply to this organism.
Class: Metabolism > Amino acid metabolism

Polyamine biosynthesis, arginine => agmatine => putrescine => spermidine (module M00133, complete in this genome):
1) L-Arginine => Agmatine. L-Arginine <=> Agmatine + CO2 (R00566, EC 4.1.1.19). Catalysed by arginine decarboxylase: A7982_00187.
2) Agmatine => Putrescine. Agmatine + H2O <=> Putrescine + Urea (R01157, EC 3.5.3.11). Catalysed by agmatinase: A7982_00531.
3) New starting compound: S-Adenosyl-L-methionine => S-Adenosylmethioninamine. S-Adenosyl-L-methionine + H+ <=> S-Adenosylmethioninamine + CO2 (R00178, EC 4.1.1.50). Catalysed by S-adenosylmethionine decarboxylase: A7982_00984.
4) S-Adenosylmethioninamine + Putrescine => Spermidine. S-Adenosylmethioninamine + Putrescine <=> 5'-Methylthioadenosine + Spermidine (R01920, EC 2.5.1.16). Catalysed by spermidine synthase: A7982_00987, A7982_04197, A7982_08313, A7982_06726, A7982_06751, A7982_09748.

Proline biosynthesis, glutamate => proline (module M00015, complete in this genome):
1) L-Glutamate => L-Glutamyl 5-phosphate. ATP + L-Glutamate <=> ADP + L-Glutamyl 5-phosphate (R00239, EC 2.7.2.11). Catalysed by glutamate 5-kinase: A7982_09353.
2) L-Glutamyl 5-phosphate => L-Glutamate 5-semialdehyde. L-Glutamate 5-semialdehyde + Orthophosphate + NADP+ <=> L-Glutamyl 5-phosphate + NADPH + H+ (R03313, EC 1.2.1.41). Catalysed by glutamate-5-semialdehyde dehydrogenase: A7982_03211.
3) L-Glutamate 5-semialdehyde <=> (S)-1-Pyrroline-5-carboxylate. L-Glutamate 5-semialdehyde <=> (S)-1-Pyrroline-5-carboxylate + H2O (R03314). Non-enzymatic.
4) (S)-1-Pyrroline-5-carboxylate <=> L-Proline. L-Proline + NADP+ <=> (S)-1-Pyrroline-5-carboxylate + NADPH + H+ (R01251, EC 1.5.1.2). Catalysed by pyrroline-5-carboxylate reductase: A7982_07652.

GABA biosynthesis, eukaryotes, putrescine => GABA (module M00135, partly present):
1) Putrescine => N-Acetylputrescine. Reaction R01156. No gene is listed for this step.
2) N-Acetylputrescine => N4-Acetylaminobutanal. N-Acetylputrescine + H2O + Oxygen <=> N4-Acetylaminobutanal + Ammonia + Hydrogen peroxide (R04025, EC 1.4.3.4). Catalysed by monoamine oxidase: A7982_12628, A7982_05631, A7982_10137, A7982_09714.
3) N4-Acetylaminobutanal => 4-Acetamidobutanoate. N4-Acetylaminobutanal + NAD+ + H2O <=> 4-Acetamidobutanoate + NADH + H+ (R05050, EC 1.2.1.3). Catalysed by aldehyde dehydrogenase (NAD+): A7982_05804.
4) 4-Acetamidobutanoate => 4-Aminobutanoate. Reaction R01987. No gene is listed for this step.

Further reactions:
- L-Arginine => N2-Succinyl-L-arginine. Succinyl-CoA + L-Arginine <=> CoA + N2-Succinyl-L-arginine (R00832, EC 2.3.1.109). Catalysed by arginine N-succinyltransferase: A7982_00285.
- (S)-1-Pyrroline-5-carboxylate <=> L-Proline. L-Proline + NAD+ <=> (S)-1-Pyrroline-5-carboxylate + NADH + H+ (R01248, EC 1.5.1.2). Catalysed by pyrroline-5-carboxylate reductase: A7982_07652.
- L-Glutamate 5-semialdehyde => L-Glutamate. L-Glutamate 5-semialdehyde + NADP+ + H2O <=> L-Glutamate + NADPH + H+ (R13148, EC 1.2.1.88). Catalysed by 1-pyrroline-5-carboxylate dehydrogenase: A7982_04105.
- L-Arginine => L-Ornithine. L-Arginine + 2 H2O <=> L-Ornithine + CO2 + 2 Ammonia (R13308, EC 3.5.3.27). Catalysed by arginine dihydrolase: A7982_03651.
- 4-Guanidinobutanamide => 4-Guanidinobutanoate. 4-Guanidinobutanamide + H2O <=> 4-Guanidinobutanoate + Ammonia (R03180, EC 3.5.1.4). Catalysed by amidase: A7982_12871, A7982_11508.
- 4-Aminobutyraldehyde => 4-Aminobutanoate. 4-Aminobutyraldehyde + NADP+ + H2O <=> 4-Aminobutanoate + NADPH + H+ (R01986, EC 1.2.1.3). Catalysed by aldehyde dehydrogenase (NAD+): A7982_05804.
- 4-Aminobutyraldehyde => 4-Aminobutanoate. 4-Aminobutyraldehyde + NAD+ + H2O <=> 4-Aminobutanoate + NADH + H+ (R02549, EC 1.2.1.3). Catalysed by aldehyde dehydrogenase (NAD+): A7982_05804.
- Creatinine <=> Creatine. Creatinine + H2O <=> Creatine (R01884, EC 3.5.2.10). Catalysed by creatinine amidohydrolase: A7982_08169, A7982_07142.
- L-Glutamate 5-semialdehyde => L-Glutamate. L-Glutamate 5-semialdehyde + NAD+ + H2O <=> L-Glutamate + NADH + H+ (R00245, EC 1.2.1.88). Catalysed by 1-pyrroline-5-carboxylate dehydrogenase: A7982_04105.
- (S)-1-Pyrroline-5-carboxylate => L-Glutamate. (S)-1-Pyrroline-5-carboxylate + NAD+ + 2 H2O <=> L-Glutamate + NADH + H+ (R00707, EC 1.2.1.88). Catalysed by 1-pyrroline-5-carboxylate dehydrogenase: A7982_04105.
- L-Proline => Hydroxyproline. L-Proline + 2-Oxoglutarate + Oxygen <=> Hydroxyproline + Succinate + CO2 (R01252, EC 1.14.11.2). Catalysed by prolyl 4-hydroxylase: A7982_10649.
- L-1-Pyrroline-3-hydroxy-5-carboxylate => Hydroxyproline. Hydroxyproline + NAD+ <=> L-1-Pyrroline-3-hydroxy-5-carboxylate + NADH + H+ (R03291, EC 1.5.1.2). Catalysed by pyrroline-5-carboxylate reductase: A7982_07652.
- L-1-Pyrroline-3-hydroxy-5-carboxylate => Hydroxyproline. Hydroxyproline + NADP+ <=> L-1-Pyrroline-3-hydroxy-5-carboxylate + NADPH + H+ (R03293, EC 1.5.1.2). Catalysed by pyrroline-5-carboxylate reductase: A7982_07652.
- L-4-Hydroxyglutamate semialdehyde => L-erythro-4-Hydroxyglutamate. L-erythro-4-Hydroxyglutamate + NADH + H+ <=> L-4-Hydroxyglutamate semialdehyde + NAD+ + H2O (R05051, EC 1.2.1.88). Catalysed by 1-pyrroline-5-carboxylate dehydrogenase: A7982_04105.
- L-erythro-4-Hydroxyglutamate => (4R)-4-Hydroxy-2-oxoglutarate. L-erythro-4-Hydroxyglutamate + 2-Oxoglutarate <=> (4R)-4-Hydroxy-2-oxoglutarate + L-Glutamate (R05052, EC 2.6.1.1). Catalysed by aspartate aminotransferase: A7982_01149, A7982_09970.
- L-1-Pyrroline-3-hydroxy-5-carboxylate => L-erythro-4-Hydroxyglutamate. L-1-Pyrroline-3-hydroxy-5-carboxylate + NAD+ + 2 H2O <=> L-erythro-4-Hydroxyglutamate + NADH + H+ (R04444, EC 1.2.1.88). Catalysed by 1-pyrroline-5-carboxylate dehydrogenase: A7982_04105.
- L-1-Pyrroline-3-hydroxy-5-carboxylate => L-erythro-4-Hydroxyglutamate. L-1-Pyrroline-3-hydroxy-5-carboxylate + NADP+ + 2 H2O <=> L-erythro-4-Hydroxyglutamate + NADPH + H+ (R04445, EC 1.2.1.88). Catalysed by 1-pyrroline-5-carboxylate dehydrogenase: A7982_04105.
- Peptide => L-Proline. Peptide + H2O <=> L-Proline + Peptide (R00135, EC 3.4.11.5). Catalysed by proline iminopeptidase: A7982_00698, A7982_05066, A7982_12472.

Compounds on the reference map, across all species:
Peptide; S-Adenosyl-L-methionine; Pyruvate; L-Glutamate; Glyoxylate; L-Arginine; L-Ornithine; Urea; Putrescine; L-Proline; Agmatine; Sarcosine; p-Coumaroyl-CoA; Creatine; Spermidine; 4-Aminobutanoate; Feruloyl-CoA; 5-Aminopentanoate; N-Carbamoylputrescine; L-Aspartate 4-semialdehyde; Nitric oxide; 4-Aminobutyraldehyde; Guanidinoacetate; Spermine; D-Proline; Creatinine; Homocarnosine; 1,3-Diaminopropane; 4-Guanidinobutanoate; N-Carbamoylsarcosine; 5-Amino-2-oxopentanoic acid; S-Adenosylmethioninamine; Hydroxyproline; L-Glutamate 5-semialdehyde; N-Acetyl-L-glutamate 5-semialdehyde; Nopaline; Phosphocreatine; N-Methylhydantoin; 4-Guanidinobutanal; N-Acetylputrescine; 4-Acetamidobutanoate; 4-Guanidinobutanamide; Phosphoguanidinoacetate; L-Glutamyl 5-phosphate; N2-Succinyl-L-arginine; Norspermidine; N2-Succinyl-L-ornithine; 1-Pyrroline-2-carboxylate; 5-Guanidino-2-oxopentanoate; (S)-1-Pyrroline-5-carboxylate; Octopine; L-1-Pyrroline-3-hydroxy-5-carboxylate; trans-3-Hydroxy-L-proline; N-Succinyl-L-glutamate; N-Succinyl-L-glutamate 5-semialdehyde; N(omega)-Hydroxyarginine; N4-Acetylaminobutanal; L-4-Hydroxyglutamate semialdehyde; L-Arginine phosphate; (4R)-4-Hydroxy-2-oxoglutarate; L-erythro-4-Hydroxyglutamate; Feruloylputrescine; gamma-L-Glutamylputrescine; gamma-Glutamyl-gamma-aminobutyraldehyde; 4-(L-gamma-Glutamylamino)butanoate; Carboxyspermidine; Carboxynorspermidine; p-Coumaroylputrescine; cis-3-Hydroxy-L-proline

Modules complete in this genome:
- Polyamine biosynthesis, arginine => agmatine => putrescine => spermidine (M00133)
- Proline biosynthesis, glutamate => proline (M00015)

Related pathways:
- Citrate cycle (TCA cycle); Arginine biosynthesis; Alanine, aspartate and glutamate metabolism; Glycine, serine and threonine metabolism; Cysteine and methionine metabolism; Lysine degradation; beta-Alanine metabolism; D-Amino acid metabolism; Glutathione metabolism; Glyoxylate and dicarboxylate metabolism; Butanoate metabolism; Pantothenate and CoA biosynthesis
